Protein modification > phosphorylation > TKL protein kinase superfamily > protein kinase (LRK10-1-like)
Sorghum bicolor, MapMan bin assignment (PLAZA 5.0)

Identifier: 18.4.1.20
Parent bin: Protein modification > phosphorylation > TKL protein kinase superfamily

Genes assigned to this bin (5):
- LOC8061345 (LEAF RUST 10 DISEASE-RESISTANCE LOCUS RECEPTOR-LIKE PROTEIN KINASE-like 1.2)
- LOC8081228 (LEAF RUST 10 DISEASE-RESISTANCE LOCUS RECEPTOR-LIKE PROTEIN KINASE-like 1.5)
- LOC8063084 (LEAF RUST 10 DISEASE-RESISTANCE LOCUS RECEPTOR-LIKE PROTEIN KINASE-like 1.2)
- Sobic.003G081700
- LOC8061117 (LEAF RUST 10 DISEASE-RESISTANCE LOCUS RECEPTOR-LIKE PROTEIN KINASE-like 1.2)
